Organism: Nitrincola tibetensis. Proteins placed by automatic annotation (unreviewed entries).

Member: anhydro-N-acetylmuramic acid kinase (EC 2.7.1.170). Genes: anmK (DN062_17375, A0A364NHW3)
  1,6-anhydro-N-acetyl-beta-muramate + ATP + H2O = N-acetyl-D-muramate 6-phosphate + ADP + H(+) [RHEA:24952]
Member: UDP-N-acetylmuramate L-alanyl-gamma-D-glutamyl-meso-2,6-diaminoheptanedioate ligase (EC 6.3.2.45). Genes: mpl (DN062_10520, A0A364NLC6)
  UDP-N-acetyl-alpha-D-muramate + L-alanyl-gamma-D-glutamyl-meso-2,6-diaminopimelate + ATP = UDP-N-acetyl-alpha-D-muramoyl-L-alanyl-gamma-D-glutamyl-meso-2,6-diaminopimelate + ADP + phosphate + H(+) [RHEA:29563]
Other members. Genes: nagZ (DN062_14010, A0A364NJL6)

Pathway: peptidoglycan recycling (cell wall biogenesis) in Nitrincola tibetensis.
